L-arginine biosynthesis in Pontivivens ytuae

Class: Amino-acid biosynthesis. Proteins placed by automatic annotation (unreviewed entries).

Sub-pathway: N(2)-acetyl-L-ornithine from L-glutamate
Step 1 of 4: amino-acid N-acetyltransferase (EC 2.3.1.1); glutamate N-acetyltransferase (EC 2.3.1.35). Genes: argJ (I0K15_06505, A0A7S9LU57)
  L-glutamate + acetyl-CoA = N-acetyl-L-glutamate + CoA + H(+) [RHEA:24292]
  N(2)-acetyl-L-ornithine + L-glutamate = N-acetyl-L-glutamate + L-ornithine [RHEA:15349]
Step 2 of 4: acetylglutamate kinase (EC 2.7.2.8). Genes: argB (I0K15_05800, A0A7S9LVV3)
  N-acetyl-L-glutamate + ATP = N-acetyl-L-glutamyl 5-phosphate + ADP [RHEA:14629]
Step 3 of 4: N-acetyl-gamma-glutamyl-phosphate reductase (EC 1.2.1.38). Genes: argC (I0K15_17565, A0A7S9LQS2)
  N-acetyl-L-glutamate 5-semialdehyde + phosphate + NADP(+) = N-acetyl-L-glutamyl 5-phosphate + NADPH + H(+) [RHEA:21588]
Step 4 of 4: acetylornithine transaminase (EC 2.6.1.11). Genes: argD (I0K15_12670, A0A7S9LP63)
  N(2)-acetyl-L-ornithine + 2-oxoglutarate = N-acetyl-L-glutamate 5-semialdehyde + L-glutamate [RHEA:18049]

Sub-pathway: carbamoyl phosphate from bicarbonate
Step 1 of 1: carbamoyl-phosphate synthase (glutamine-hydrolyzing) (EC 6.3.5.5). Genes: carA (I0K15_17595, A0A7S9QCP1)
  hydrogencarbonate + L-glutamine + 2 ATP + H2O = carbamoyl phosphate + L-glutamate + 2 ADP + phosphate + 2 H(+) [RHEA:18633]
  L-glutamine + H2O = L-glutamate + NH4(+) [RHEA:15889]
Step 1 of 1: carbamoyl-phosphate synthase (glutamine-hydrolyzing) (EC 6.3.5.5); carbamoyl-phosphate synthase (ammonia) (EC 6.3.4.16). Genes: carB (I0K15_13650, A0A7S9LPD2)
  hydrogencarbonate + L-glutamine + 2 ATP + H2O = carbamoyl phosphate + L-glutamate + 2 ADP + phosphate + 2 H(+) [RHEA:18633]
  hydrogencarbonate + NH4(+) + 2 ATP = carbamoyl phosphate + 2 ADP + phosphate + 2 H(+) [RHEA:18029]

Sub-pathway: L-arginine from L-ornithine and carbamoyl phosphate
Step 2 of 3: argininosuccinate synthase (EC 6.3.4.5). Genes: argG (I0K15_20210, A0A7S9LS35)
  L-citrulline + L-aspartate + ATP = 2-(N(omega)-L-arginino)succinate + AMP + diphosphate + H(+) [RHEA:10932]
Step 3 of 3: argininosuccinate lyase (EC 4.3.2.1). Genes: argH (I0K15_14075, A0A7S9LPL2), argH (I0K15_04680, A0A7S9LTT5)
  2-(N(omega)-L-arginino)succinate = fumarate + L-arginine [RHEA:24020]
